Glyoxylate cycle in Aureimonas pseudogalii

Class: Carbohydrate metabolism. Proteins placed by automatic annotation (unreviewed entries).

Sub-pathway: (S)-malate from isocitrate
Step 2 of 2: malate synthase (EC 2.3.3.9). Genes: glcB (GGR04_001540, A0A7W6EBB4)
  glyoxylate + acetyl-CoA + H2O = (S)-malate + CoA + H(+) [RHEA:18181]
